Endometrial cancer - Pongo abelii (Sumatran orangutan)
KEGG pathway pon05213
Organism: Pongo abelii (Sumatran orangutan) (Eukaryotes > Animals > Mammals > Primates)
The steps and any description are KEGG's general ones. This genome's genes are matched to them by orthology.
Class: Human Diseases > Cancer: specific types

## Interactions and regulation (reference wiring, genes placed by orthology)
- Key: -> activation, -| inhibition, => induced expression, =| repressed expression, --- binding, -+- dissociation, ..> indirect effect, -/- lost interaction, ... state change.
- PTEN -/- Phosphatidylinositol-3,4,5-trisphosphate
- EGF -> EGFR
- EGFR -> PIK3CB group (PIK3CB, PIK3CG, PIK3CA, PIK3CD, PIK3R1, PIK3R3, PIK3R2, PIK3R5); GRB2
- GRB2 -> SOS2/SOS1
- SOS2/SOS1 -> HRAS/KRAS/NRAS
- HRAS/KRAS/NRAS -> BRAF/RAF1/ARAF
- BRAF/RAF1/ARAF -> MAP2K1/MAP2K2 (phosphorylation)
- MAP2K1/MAP2K2 -> MAPK1/MAPK3 (phosphorylation)
- MAPK1/MAPK3 -> ELK1 (phosphorylation)
- PIK3CB group is linked to PDPK1/112129400 [PDPK1] and ILK via Phosphatidylinositol-3,4,5-trisphosphate
- ILK -> AKT1/AKT3/AKT2 (phosphorylation)
- AKT1/AKT3/AKT2 -| CASP9; BAD; FOXO3 (phosphorylation)
- PDPK1/112129400 [PDPK1] -> AKT1/AKT3/AKT2 (phosphorylation)
- KRAS -> BRAF/RAF1/ARAF
- the complex of AXIN1/AXIN2 + GSK3B + APC/APC2 -/- CTNNB1
- CTNNB1 -> TCF7 group (TCF7, TCF7L1, TCF7L2, LEF1)
- TCF7 group => MYC; CCND1
- TP53 -/- CDKN1A; GADD45G/GADD45B/GADD45A; BAX; BAK1/100460189 [BAK]; DDB2; POLK

## Genes
- PIK3CB (100432846): phosphatidylinositol 4,5-bisphosphate 3-kinase catalytic subunit beta isoform isoform X1 [K00922; EC 2.7.1.153]
- PIK3CG (100453085): phosphatidylinositol 4,5-bisphosphate 3-kinase catalytic subunit gamma isoform [K00922; EC 2.7.1.153]
- PIK3CA (100453779): phosphatidylinositol 4,5-bisphosphate 3-kinase catalytic subunit alpha isoform [K00922; EC 2.7.1.153]
- PIK3CD (103889133): phosphatidylinositol 4,5-bisphosphate 3-kinase catalytic subunit delta isoform isoform X1 [K00922; EC 2.7.1.153]
- PTEN (100171828): phosphatidylinositol 3,4,5-trisphosphate 3-phosphatase and dual-specificity protein phosphatase PTEN [K01110; EC 3.1.3.16, 3.1.3.48, 3.1.3.67]
- APC (100431482): adenomatous polyposis coli protein isoform X2 [K02085]
- APC2 (100435472): adenomatous polyposis coli protein 2 isoform X1 [K02085]
- CTNNB1 (100173739): catenin beta-1 [K02105]
- AXIN1 (100434225): axin-1 isoform X1 [K02157]
- BAD (100454097): bcl2-associated agonist of cell death isoform X2 [K02158]
- BAX (100450682): apoptosis regulator BAX isoform X2 [K02159]
- TCF7 (100461234): transcription factor 7 isoform X1 [K02620]
- PIK3R1 (100173589): phosphatidylinositol 3-kinase regulatory subunit alpha [K02649]
- PIK3R3 (100174298): phosphatidylinositol 3-kinase regulatory subunit gamma [K02649]
- PIK3R2 (100437617): phosphatidylinositol 3-kinase regulatory subunit beta [K02649]
- PIK3R5 (100455593): phosphoinositide 3-kinase regulatory subunit 5 isoform X3 [K02649]
- HRAS (100459427): GTPase HRas isoform X1 [K02833]
- GSK3B (100447772): glycogen synthase kinase-3 beta isoform X1 [K03083; EC 2.7.11.26]
- SOS2 (100434331): son of sevenless homolog 2 isoform X1 [K03099]
- SOS1 (100458733): son of sevenless homolog 1 isoform X1 [K03099]
- POLK (100443121): DNA polymerase kappa [K03511; EC 2.7.7.7]
- EGF (100455021): pro-epidermal growth factor isoform X10 [K04357]
- EGFR (100459280): epidermal growth factor receptor isoform X1 [K04361; EC 2.7.10.1]
- GRB2 (100173972): growth factor receptor-bound protein 2 [K04364]
- BRAF (100442288): serine/threonine-protein kinase B-raf isoform X6 [K04365; EC 2.7.11.1]
- RAF1 (100173732): RAF proto-oncogene serine/threonine-protein kinase [K04366; EC 2.7.11.1]
- MAP2K1 (100446021): dual specificity mitogen-activated protein kinase kinase 1 [K04368; EC 2.7.12.2]
- MAP2K2 (100450988): dual specificity mitogen-activated protein kinase kinase 2 isoform X1 [K04369; EC 2.7.12.2]
- MAPK1 (100169740): mitogen-activated protein kinase 1 [K04371; EC 2.7.11.24]
- MAPK3 (100431824): mitogen-activated protein kinase 3 [K04371; EC 2.7.11.24]
- ELK1 (100432611): ETS domain-containing protein Elk-1 isoform X1 [K04375]
- MYC (100456735): myc proto-oncogene protein [K04377]
- AXIN2 (100431721): axin-2 isoform X1 [K04385]
- CASP9 (100460459): caspase-9 isoform X1 [K04399; EC 3.4.22.62]
- GADD45G (100436665): growth arrest and DNA damage-inducible protein GADD45 gamma [K04402]
- GADD45B (100452809): growth arrest and DNA damage-inducible protein GADD45 beta [K04402]
- GADD45A (100456437): growth arrest and DNA damage-inducible protein GADD45 alpha [K04402]
- TP53 (100435218): cellular tumor antigen p53 [K04451]
- AKT1 (100442100): RAC-alpha serine/threonine-protein kinase isoform X2 [K04456; EC 2.7.11.1]
- AKT3 (100448114): RAC-gamma serine/threonine-protein kinase isoform X1 [K04456; EC 2.7.11.1]
- AKT2 (100454279): RAC-beta serine/threonine-protein kinase isoform X3 [K04456; EC 2.7.11.1]
- TCF7L1 (100436197): transcription factor 7-like 1 [K04490]
- TCF7L2 (100434811): transcription factor 7-like 2 isoform X1 [K04491]
- LEF1 (100447785): lymphoid enhancer-binding factor 1 isoform X2 [K04492]
- CCND1 (100171625): G1/S-specific cyclin-D1 [K04503]
- ERBB2 (100450307): receptor tyrosine-protein kinase erbB-2 isoform X2 [K05083; EC 2.7.10.1]
- CDH1 (100174439): cadherin-1 precursor [K05689]
- CTNNA2 (100174076): catenin alpha-2 [K05691]
- CTNNA3 (100445356): catenin alpha [K05691]
- CTNNA1 (100453792): catenin alpha-1 isoform X1 [K05691]
- ILK (100173674): integrin-linked protein kinase [K06272; EC 2.7.11.1]
- PDPK1 (100452403): 3-phosphoinositide-dependent protein kinase 1 isoform X1 [K06276; EC 2.7.11.1]
- 112129400: LOW QUALITY PROTEIN: putative 3-phosphoinositide-dependent protein kinase 2 [K06276; EC 2.7.11.1]
- CDKN1A (100453682): cyclin-dependent kinase inhibitor 1 isoform X2 [K06625]
- KRAS (100462513): GTPase KRas isoform X1 [K07827]
- NRAS (100174317): GTPase NRas [K07828]
- MLH1 (100436876): DNA mismatch repair protein Mlh1 isoform X1 [K08734]
- ARAF (100431871): serine/threonine-protein kinase A-Raf isoform X2 [K08845; EC 2.7.11.1]
- FOXO3 (100451077): forkhead box protein O3 isoform X1 [K09408]
- DDB2 (100454099): DNA damage-binding protein 2 isoform X2 [K10140]
- BAK1 (100432001): bcl-2 homologous antagonist/killer isoform X1 [K14021]
- 100460189: Bcl-2 homologous antagonist/killer [K14021]
